Phytohormone action > signalling peptides > NCRP (non-cysteine-rich-peptide) category > CIF-peptide activity > CIF/TWS1-peptide receptor (GSO)
Phyllostachys edulis, MapMan bin assignment (PLAZA 5.0)

Identifier: 11.10.1.4.3
Parent bin: Phytohormone action > signalling peptides > NCRP (non-cysteine-rich-peptide) category > CIF-peptide activity

Genes assigned to this bin (4):
- PH02Gene13130
- PH02Gene37575
- PH02Gene44679
- PH02Gene39204
